MapMan bin: Protein biosynthesis > organelle machinery > translation termination > peptide chain release factor (PrfB)
Species: Chenopodium quinoa
Database: MapMan bin assignment (PLAZA 5.0)
Identifier: 17.7.5.2
Parent bin: Protein biosynthesis > organelle machinery > translation termination

Genes assigned to this bin (5):
- AUR62005282
- LOC110701067 (peptide chain release factor PrfB1, chloroplastic-like)
- LOC110710544 (peptide chain release factor PrfB3, chloroplastic)
- LOC110736397 (peptide chain release factor PrfB1, chloroplastic-like)
- LOC110736763 (peptide chain release factor PrfB2, chloroplastic-like)
